A KEGG organism pathway
Organism: Solicola gregarius (Prokaryotes > Bacteria > Actinomycetota > Solicola)
Projected from a reference pathway through KEGG orthologs, so not all of it need apply to this organism.

[Reactions]
- L-Tyrosine => L-Tyrosyl-tRNA(Tyr). ATP + L-Tyrosine + tRNA(Tyr) <=> AMP + Diphosphate + L-Tyrosyl-tRNA(Tyr) (R02918, EC 6.1.1.1). Catalysed by tyrosyl-tRNA synthetase: tyrS (L0C25_22240).
- L-Alanine => L-Alanyl-tRNA. ATP + L-Alanine + tRNA(Ala) <=> AMP + Diphosphate + L-Alanyl-tRNA (R03038, EC 6.1.1.7). Catalysed by alanyl-tRNA synthetase: alaS (L0C25_20185).
- L-Asparaginyl-tRNA(Asn) => L-Aspartyl-tRNA(Asn). L-Asparaginyl-tRNA(Asn) + L-Glutamate + Orthophosphate + ADP <=> L-Aspartyl-tRNA(Asn) + L-Glutamine + ATP + H2O (R04212, EC 6.3.5.6). Catalysed by aspartyl-tRNA(Asn)/glutamyl-tRNA(Gln) amidotransferase subunit A: gatA (L0C25_01800), L0C25_09430, L0C25_14710, L0C25_16230; aspartyl-tRNA(Asn)/glutamyl-tRNA(Gln) amidotransferase subunit B: gatB (L0C25_01795); aspartyl-tRNA(Asn)/glutamyl-tRNA(Gln) amidotransferase subunit C: gatC (L0C25_01805).
- L-Cysteine => L-Cysteinyl-tRNA(Cys). ATP + L-Cysteine + tRNA(Cys) <=> AMP + Diphosphate + L-Cysteinyl-tRNA(Cys) (R03650, EC 6.1.1.16). Catalysed by cysteinyl-tRNA synthetase: cysS (L0C25_07155).
- Glutaminyl-tRNA => L-Glutamyl-tRNA(Gln). Glutaminyl-tRNA + L-Glutamate + Orthophosphate + ADP <=> L-Glutamyl-tRNA(Gln) + L-Glutamine + ATP + H2O (R03905, EC 6.3.5.7). Catalysed by aspartyl-tRNA(Asn)/glutamyl-tRNA(Gln) amidotransferase subunit A: gatA, L0C25_09430, L0C25_14710, L0C25_16230; aspartyl-tRNA(Asn)/glutamyl-tRNA(Gln) amidotransferase subunit B: gatB; aspartyl-tRNA(Asn)/glutamyl-tRNA(Gln) amidotransferase subunit C: gatC.
- Glycine => Glycyl-tRNA(Gly). ATP + Glycine + tRNA(Gly) <=> AMP + Diphosphate + Glycyl-tRNA(Gly) (R03654, EC 6.1.1.14). Catalysed by glycyl-tRNA synthetase: L0C25_01450.
- L-Histidine => L-Histidyl-tRNA(His). ATP + L-Histidine + tRNA(His) <=> AMP + Diphosphate + L-Histidyl-tRNA(His) (R03655, EC 6.1.1.21). Catalysed by histidyl-tRNA synthetase: hisS (L0C25_20110).
- L-Isoleucine => L-Isoleucyl-tRNA(Ile). ATP + L-Isoleucine + tRNA(Ile) <=> AMP + Diphosphate + L-Isoleucyl-tRNA(Ile) (R03656, EC 6.1.1.5). Catalysed by isoleucyl-tRNA synthetase: ileS (L0C25_23015).
- L-Leucine => L-Leucyl-tRNA. ATP + L-Leucine + tRNA(Leu) <=> AMP + Diphosphate + L-Leucyl-tRNA (R03657, EC 6.1.1.4). Catalysed by leucyl-tRNA synthetase: leuS (L0C25_17735).
- L-Lysine => L-Lysyl-tRNA. ATP + L-Lysine + tRNA(Lys) <=> AMP + Diphosphate + L-Lysyl-tRNA (R03658, EC 6.1.1.6). Catalysed by lysyl-tRNA synthetase, class II: lysS (L0C25_07850).
- L-Methionine => L-Methionyl-tRNA. ATP + L-Methionine + tRNA(Met) <=> AMP + Diphosphate + L-Methionyl-tRNA (R03659, EC 6.1.1.10). Catalysed by methionyl-tRNA synthetase: metG (L0C25_05875).
- L-Methionyl-tRNA + 10-Formyltetrahydrofolate <=> Tetrahydrofolate + N-Formylmethionyl-tRNA (R03940, EC 2.1.2.9). Catalysed by methionyl-tRNA formyltransferase: fmt (L0C25_22435).
- L-Phenylalanine => L-Phenylalanyl-tRNA(Phe). ATP + L-Phenylalanine + tRNA(Phe) <=> AMP + Diphosphate + L-Phenylalanyl-tRNA(Phe) (R03660, EC 6.1.1.20). Catalysed by phenylalanyl-tRNA synthetase alpha chain: pheS (L0C25_22300); phenylalanyl-tRNA synthetase beta chain: pheT (L0C25_22295).
- L-Proline => L-Prolyl-tRNA(Pro). ATP + L-Proline + tRNA(Pro) <=> AMP + Diphosphate + L-Prolyl-tRNA(Pro) (R03661, EC 6.1.1.15). Catalysed by prolyl-tRNA synthetase: L0C25_18310.
- L-Serine => L-Seryl-tRNA(Ser). ATP + L-Serine + tRNA(Ser) <=> AMP + Diphosphate + L-Seryl-tRNA(Ser) (R03662, EC 6.1.1.11). Catalysed by seryl-tRNA synthetase: serS (L0C25_11130).
- L-Threonine => L-Threonyl-tRNA(Thr). ATP + L-Threonine + tRNA(Thr) <=> AMP + Diphosphate + L-Threonyl-tRNA(Thr) (R03663, EC 6.1.1.3). Catalysed by threonyl-tRNA synthetase: thrS (L0C25_19990).
- L-Tryptophan => L-Tryptophanyl-tRNA(Trp). ATP + L-Tryptophan + tRNA(Trp) <=> AMP + Diphosphate + L-Tryptophanyl-tRNA(Trp) (R03664, EC 6.1.1.2). Catalysed by tryptophanyl-tRNA synthetase: trpS (L0C25_07710), trpS (L0C25_15475).
- L-Valine => L-Valyl-tRNA(Val). ATP + L-Valine + tRNA(Val) <=> AMP + Diphosphate + L-Valyl-tRNA(Val) (R03665, EC 6.1.1.9). Catalysed by valyl-tRNA synthetase: valS (L0C25_17370).
- L-Aspartate => L-Aspartyl-tRNA(Asp). tRNA(Asp) + L-Aspartate + ATP <=> L-Aspartyl-tRNA(Asp) + Diphosphate + AMP (R05577, EC 6.1.1.12). Catalysed by aspartyl-tRNA synthetase: aspS (L0C25_20115).
- L-Glutamate => L-Glutamyl-tRNA(Glu). tRNA(Glu) + L-Glutamate + ATP <=> L-Glutamyl-tRNA(Glu) + Diphosphate + AMP (R05578, EC 6.1.1.17). Catalysed by glutamyl-tRNA synthetase: gltX (L0C25_01185), gluQRS (L0C25_08030).
- L-Serine => L-Seryl-tRNA(Sec). ATP + L-Serine + tRNA(Sec) <=> AMP + Diphosphate + L-Seryl-tRNA(Sec) (R08218, EC 6.1.1.11). Catalysed by seryl-tRNA synthetase: serS.
- L-Seryl-tRNA(Sec) => L-Selenocysteinyl-tRNA(Sec). L-Seryl-tRNA(Sec) + Selenophosphoric acid <=> L-Selenocysteinyl-tRNA(Sec) + Orthophosphate (R08219, EC 2.9.1.1). Catalysed by L-seryl-tRNA(Ser) seleniumtransferase: L0C25_07260.

[Other genes on the map]
- L0C25_06045: tRNA-Ala [K14218]
- L0C25_09990: tRNA-Ala [K14218]
- L0C25_17560: tRNA-Ala [K14218]
- L0C25_02700: tRNA-Arg [K14219]
- L0C25_06200: tRNA-Arg [K14219]
- L0C25_11345: tRNA-Arg [K14219]
- L0C25_17110: tRNA-Arg [K14219]
- L0C25_00970: tRNA-Asn [K14220]
- L0C25_13465: tRNA-Asp [K14221]
- L0C25_19950: tRNA-Cys [K14222]
- L0C25_01170: tRNA-Gln [K14223]
- L0C25_05695: tRNA-Gln [K14223]
- L0C25_01165: tRNA-Glu [K14224]
- L0C25_13470: tRNA-Glu [K14224]
- L0C25_08465: tRNA-Gly [K14225]
- L0C25_17290: tRNA-Gly [K14225]
- L0C25_19955: tRNA-Gly [K14225]
- L0C25_17010: tRNA-His [K14226]
- L0C25_09980: tRNA-Ile [K14227]
- L0C25_05325: tRNA-Leu [K14228]
- L0C25_10210: tRNA-Leu [K14228]
- L0C25_16745: tRNA-Leu [K14228]
- L0C25_22835: tRNA-Leu [K14228]
- L0C25_13715: tRNA-Lys [K14229]
- L0C25_16965: tRNA-Lys [K14229]
- L0C25_00730: tRNA-Ile [K14230]
- L0C25_03140: tRNA-Met [K14230]
- L0C25_14255: tRNA-Met [K14230]
- L0C25_13435: tRNA-Phe [K14231]
- L0C25_11965: tRNA-Pro [K14232]
- L0C25_17310: tRNA-Pro [K14232]
- L0C25_22085: tRNA-Pro [K14232]
- L0C25_11230: tRNA-Ser [K14233]
- L0C25_11245: tRNA-Ser [K14233]
- L0C25_11650: tRNA-Ser [K14233]
- L0C25_11725: tRNA-Ser [K14233]
- L0C25_07110: tRNA-Thr [K14234]
- L0C25_12575: tRNA-Thr [K14234]
- L0C25_14250: tRNA-Thr [K14234]
- L0C25_14305: tRNA-Trp [K14235]
- L0C25_14215: tRNA-Tyr [K14236]
- L0C25_00540: tRNA-Val [K14237]
- L0C25_19945: tRNA-Val [K14237]
- L0C25_19965: tRNA-Val [K14237]

The pathway described above: Aminoacyl-tRNA biosynthesis - Solicola gregarius
KEGG pathway sgrg00970
Class: Genetic Information Processing > Translation
